Organism: Kosakonia oryzendophytica. Proteins placed by automatic annotation (unreviewed entries).

Member: cellulose synthase (UDP-forming) (EC 2.4.1.12). Genes: GA0061071_106107 (A0A1C4BZ58), GA0061071_106117 (A0A1C4BZI7), GA0061071_108173 (A0A1C4CR00)
  [(1->4)-beta-D-glucosyl](n) + UDP-alpha-D-glucose = [(1->4)-beta-D-glucosyl](n+1) + UDP + H(+) [RHEA:19929]
Member: diguanylate cyclase (EC 2.7.7.65). Genes: GA0061071_10129 (A0A1C3YQ15)
  2 GTP = 3',3'-c-di-GMP + 2 diphosphate [RHEA:24898]
Other members. Genes: GA0061071_106109 (A0A1C4BZ44), GA0061071_106108 (A0A1C4BZ73), GA0061071_106118 (A0A1C4BZK2), GA0061071_106120 (A0A1C4BZQ3), GA0061071_108174 (A0A1C4CQY1), GA0061071_108175 (A0A1C4CR67)

Pathway: bacterial cellulose biosynthesis (glycan metabolism) in Kosakonia oryzendophytica.
